Mitosis

Organism: Fraxinus excelsior (European ash)
Source: Plant Reactome R-FEX-9640713; GO: mitotic cell cycle (GO:0000278)

Inferred computationally, by protein orthology, from the curated rice pathway; names of forms and residue numbers follow that pathway's proteins.

Part of: Cell cycle
Contains the pathways:
- G1 phase (followed by: G1/S transition)
- G1/S transition (followed by: S phase)
- S phase

Members (sub-pathways included) (95): FRAEX38873_v2_000002330, FRAEX38873_v2_000010270, FRAEX38873_v2_000010890, FRAEX38873_v2_000017450, FRAEX38873_v2_000017730, FRAEX38873_v2_000028910, FRAEX38873_v2_000030840, FRAEX38873_v2_000033030, FRAEX38873_v2_000035180, FRAEX38873_v2_000039900, FRAEX38873_v2_000042700, FRAEX38873_v2_000046720, FRAEX38873_v2_000050550, FRAEX38873_v2_000061150, FRAEX38873_v2_000067960, FRAEX38873_v2_000078590, FRAEX38873_v2_000080370, FRAEX38873_v2_000081540, FRAEX38873_v2_000096090, FRAEX38873_v2_000097490, FRAEX38873_v2_000099370, FRAEX38873_v2_000100010, FRAEX38873_v2_000101690, FRAEX38873_v2_000110510, FRAEX38873_v2_000110940, FRAEX38873_v2_000112330, FRAEX38873_v2_000118040, FRAEX38873_v2_000130570, FRAEX38873_v2_000133010, FRAEX38873_v2_000135930, FRAEX38873_v2_000137950, FRAEX38873_v2_000145440, FRAEX38873_v2_000171340, FRAEX38873_v2_000172810, FRAEX38873_v2_000175620, FRAEX38873_v2_000175770, FRAEX38873_v2_000176580, FRAEX38873_v2_000181170, FRAEX38873_v2_000181700, FRAEX38873_v2_000184210, FRAEX38873_v2_000184910, FRAEX38873_v2_000199060, FRAEX38873_v2_000202080, FRAEX38873_v2_000202590, FRAEX38873_v2_000210360, FRAEX38873_v2_000225940, FRAEX38873_v2_000225990, FRAEX38873_v2_000226050, FRAEX38873_v2_000227170, FRAEX38873_v2_000231220, FRAEX38873_v2_000234150, FRAEX38873_v2_000237120, FRAEX38873_v2_000237800, FRAEX38873_v2_000241430, FRAEX38873_v2_000243680, FRAEX38873_v2_000245900, FRAEX38873_v2_000249480, FRAEX38873_v2_000250600, FRAEX38873_v2_000254790, FRAEX38873_v2_000256250, FRAEX38873_v2_000256500, FRAEX38873_v2_000256900, FRAEX38873_v2_000263920, FRAEX38873_v2_000265940, FRAEX38873_v2_000270780, FRAEX38873_v2_000273990, FRAEX38873_v2_000278500, FRAEX38873_v2_000278750, FRAEX38873_v2_000279290, FRAEX38873_v2_000284280, FRAEX38873_v2_000287130, FRAEX38873_v2_000287310, FRAEX38873_v2_000288710, FRAEX38873_v2_000293710, FRAEX38873_v2_000300390, FRAEX38873_v2_000303130, FRAEX38873_v2_000309350, FRAEX38873_v2_000317130, FRAEX38873_v2_000318590, FRAEX38873_v2_000322850, FRAEX38873_v2_000336580, FRAEX38873_v2_000337800, FRAEX38873_v2_000341990, FRAEX38873_v2_000346760, FRAEX38873_v2_000355670, FRAEX38873_v2_000361410, FRAEX38873_v2_000376340, FRAEX38873_v2_000376830, FRAEX38873_v2_000381770, FRAEX38873_v2_000386870, FRAEX38873_v2_000389510, FRAEX38873_v2_000390610, FRAEX38873_v2_000395560, FRAEX38873_v2_000398460, FRAEX38873_v2_000399920